Organism: Streptomonospora nanhaiensis. Proteins placed by automatic annotation (unreviewed entries).

Sub-pathway: adenosylcobalamin from cob(II)yrinate a,c-diamide
Step 2 of 7: corrinoid adenosyltransferase (EC 2.5.1.17). Genes: HNR12_000395 (A0A853BF91)
  2 cob(II)yrinate a,c diamide + reduced [electron-transfer flavoprotein] + 2 ATP = 2 adenosylcob(III)yrinate a,c-diamide + 2 triphosphate + oxidized [electron-transfer flavoprotein] + 3 H(+) [RHEA:11528]
  2 cob(II)alamin + reduced [electron-transfer flavoprotein] + 2 ATP = 2 adenosylcob(III)alamin + 2 triphosphate + oxidized [electron-transfer flavoprotein] + 3 H(+) [RHEA:28671]
Step 2 of 7: corrinoid adenosyltransferase (EC 2.5.1.17). Genes: HNR12_002145 (A0A853BK36)
  2 cob(II)alamin + reduced [electron-transfer flavoprotein] + 2 ATP = 2 adenosylcob(III)alamin + 2 triphosphate + oxidized [electron-transfer flavoprotein] + 3 H(+) [RHEA:28671]
  2 cob(II)yrinate a,c diamide + reduced [electron-transfer flavoprotein] + 2 ATP = 2 adenosylcob(III)yrinate a,c-diamide + 2 triphosphate + oxidized [electron-transfer flavoprotein] + 3 H(+) [RHEA:11528]
Step 5 of 7: adenosylcobinamide-phosphate guanylyltransferase (EC 2.7.7.62); adenosylcobinamide kinase (EC 2.7.1.156). Genes: HNR12_001250 (A0A853BI57)
  adenosylcob(III)inamide phosphate + GTP + H(+) = adenosylcob(III)inamide-GDP + diphosphate [RHEA:22712]
  adenosylcob(III)inamide + GTP = adenosylcob(III)inamide phosphate + GDP + H(+) [RHEA:15765]
  adenosylcob(III)inamide + ATP = adenosylcob(III)inamide phosphate + ADP + H(+) [RHEA:15769]
Step 7 of 7: adenosylcobinamide-GDP ribazoletransferase (EC 2.7.8.26). Genes: cobS (HNR12_001251, A0A853BJU3)
  alpha-ribazole + adenosylcob(III)inamide-GDP = adenosylcob(III)alamin + GMP + H(+) [RHEA:16049]
  alpha-ribazole 5'-phosphate + adenosylcob(III)inamide-GDP = adenosylcob(III)alamin 5'-phosphate + GMP + H(+) [RHEA:23560]

Not placed at a step:
Other members. Genes: cobQ (HNR12_004696, A0A853BRP1), cobD (HNR12_004695, A0A853BSR9), cbiM (HNR12_004713, A0A853BUJ4), cbiN (HNR12_004712, A0A853BUL0)

Pathway: adenosylcobalamin biosynthesis (cofactor biosynthesis) in Streptomonospora nanhaiensis.
